L-phenylalanine biosynthesis in Roseicyclus mahoneyensis

Class: Amino-acid biosynthesis. Proteins placed by automatic annotation (unreviewed entries).

Sub-pathway: phenylpyruvate from prephenate
Step 1 of 1: prephenate dehydratase (EC 4.2.1.51). Genes: C7455_105194 (A0A316GI08)
  prephenate + H(+) = 3-phenylpyruvate + CO2 + H2O [RHEA:21648]
